Oxidoreductases: acting on CH or CH2 groups (EC 1.17) in the metabolic network rhea_FRATT of Francisella tularensis subsp. tularensis (strain SCHU S4 / Schu 4)

- 4-hydroxy-3-methylbut-2-enyl diphosphate reductase: 2 oxidized [2Fe-2S]-[ferredoxin] + isopentenyl diphosphate + H2O <=> 2 reduced [2Fe-2S]-[ferredoxin] + (2E)-4-hydroxy-3-methylbut-2-enyl diphosphate [generic compartment 1]. Genes: FTT_0833. EC 1.17.7.4
- 4-hydroxy-3-methylbut-2-enyl diphosphate reductase: 2 oxidized [2Fe-2S]-[ferredoxin] + dimethylallyl diphosphate + H2O <=> 2 reduced [2Fe-2S]-[ferredoxin] + (2E)-4-hydroxy-3-methylbut-2-enyl diphosphate [generic compartment 1]. Genes: FTT_0833. EC 1.17.7.4
- (E)-4-hydroxy-3-methylbut-2-enyl-diphosphate synthase (flavodoxin): reduced [flavodoxin] + 2-C-methyl-D-erythritol 2,4-cyclic diphosphate <=> oxidized [flavodoxin] + (2E)-4-hydroxy-3-methylbut-2-enyl diphosphate + H2O [generic compartment 1]. Genes: FTT_0607. EC 1.17.7.3
